DNA replication in Maribacter cobaltidurans

Class: Genetic information processing. Proteins placed by automatic annotation (unreviewed entries).

Other members. Genes: CJ263_16460 (A0A223VA00)
